MapMan bin: Vesicle trafficking > post-Golgi trafficking > target membrane fusion > membrane fusion complexes > Qb-type SNARE components > GOS-group component
Species: Davidia involucrata
Database: MapMan bin assignment (PLAZA 5.0)
Identifier: 22.3.5.1.2.3
Parent bin: Vesicle trafficking > post-Golgi trafficking > target membrane fusion > membrane fusion complexes > Qb-type SNARE components

Genes assigned to this bin (3):
- Dinv09914
- Dinv44134
- Dinv43683
